MapMan bin: Vesicle trafficking > post-Golgi trafficking > coat protein recruiting > ARF-GTPase activation > class IV ARF-GAP protein
Species: Oropetium thomaeum
Database: MapMan bin assignment (PLAZA 5.0)
Identifier: 22.3.2.3.4
Parent bin: Vesicle trafficking > post-Golgi trafficking > coat protein recruiting > ARF-GTPase activation

Genes assigned to this bin (2):
- Ot_Chr3_gn34340
- Ot_Chr4_g01184
